Organism: Rahnella contaminans. Proteins placed by automatic annotation (unreviewed entries).

Sub-pathway: betaine from betaine aldehyde
Step 1 of 1: betaine-aldehyde dehydrogenase (EC 1.2.1.8); choline dehydrogenase (EC 1.1.99.1). Genes: betA (GW579_06570, A0A6M2B120)
  betaine aldehyde + NAD(+) + H2O = glycine betaine + NADH + 2 H(+) [RHEA:15305]
  choline + A = betaine aldehyde + AH2 [RHEA:17433]
Step 1 of 1: betaine-aldehyde dehydrogenase (EC 1.2.1.8). Genes: betB (GW579_06575, A0A6M2B0H9)
  betaine aldehyde + NAD(+) + H2O = glycine betaine + NADH + 2 H(+) [RHEA:15305]
  betaine aldehyde + NADP(+) + H2O = glycine betaine + NADPH + 2 H(+) [RHEA:30067]

Not placed at a step:
Other members. Genes: betI (GW579_06580, A0A6M2B2R0)

Pathway: betaine biosynthesis via choline pathway (amine and polyamine biosynthesis) in Rahnella contaminans.
